A KEGG organism pathway
Organism: Dehalogenimonas etheniformans (Prokaryotes > Bacteria > Chloroflexota > Dehalogenimonas)
The steps and any description are KEGG's general ones. This genome's genes are matched to them by orthology.
Only part of this genome's gene assignments is listed here.

Reactions
3-Oxopalmitoyl-CoA <=> Tetradecanoyl-CoA + Acetyl-CoA. Tetradecanoyl-CoA + Acetyl-CoA <=> CoA + 3-Oxopalmitoyl-CoA (R03991, EC 2.3.1.16). Catalysed by acetyl-CoA acyltransferase: HX448_01420.
3-Oxotetradecanoyl-CoA <=> Lauroyl-CoA + Acetyl-CoA. Lauroyl-CoA + Acetyl-CoA <=> CoA + 3-Oxotetradecanoyl-CoA (R03858, EC 2.3.1.16). Catalysed by acetyl-CoA acyltransferase: HX448_01420.
3-Oxododecanoyl-CoA <=> Decanoyl-CoA + Acetyl-CoA. Decanoyl-CoA + Acetyl-CoA <=> CoA + 3-Oxododecanoyl-CoA (R04742, EC 2.3.1.16). Catalysed by acetyl-CoA acyltransferase: HX448_01420.
3-Oxodecanoyl-CoA <=> Octanoyl-CoA + Acetyl-CoA. Octanoyl-CoA + Acetyl-CoA <=> CoA + 3-Oxodecanoyl-CoA (R03778, EC 2.3.1.16). Catalysed by acetyl-CoA acyltransferase: HX448_01420.
3-Oxooctanoyl-CoA <=> Hexanoyl-CoA + Acetyl-CoA. Hexanoyl-CoA + Acetyl-CoA <=> CoA + 3-Oxooctanoyl-CoA (R04747, EC 2.3.1.16). Catalysed by acetyl-CoA acyltransferase: HX448_01420.
3-Oxohexanoyl-CoA <=> Butanoyl-CoA + Acetyl-CoA. Acetyl-CoA + Butanoyl-CoA <=> CoA + 3-Oxohexanoyl-CoA (R01177, EC 2.3.1.16, 2.3.1.9). Catalysed by acetyl-CoA C-acetyltransferase: HX448_01420.
Acetoacetyl-CoA <=> Acetyl-CoA. 2 Acetyl-CoA <=> CoA + Acetoacetyl-CoA (R00238, EC 2.3.1.16, 2.3.1.9). Catalysed by acetyl-CoA C-acetyltransferase: HX448_01420.
Hexadecanoic acid <=> Palmitoyl-CoA. ATP + Hexadecanoic acid + CoA <=> AMP + Palmitoyl-CoA + Diphosphate (R01280, EC 6.2.1.3). Catalysed by long-chain-fatty-acid---CoA ligase: HX448_06740, HX448_06755.

The pathway described above: Fatty acid degradation - Dehalogenimonas etheniformans
KEGG pathway deth00071
Class: Metabolism > Lipid metabolism

Modules complete in this genome
beta-Oxidation, acyl-CoA synthesis (M00086)
